Gut microbiome atlas model msp_1652: Methane metabolism
Organism: unclassified Intestinimonas (metagenomic species pangenome msp_1652)
4 reactions.
The model file names no subsystems; reactions are grouped by the subsystem or pathway that their identifiers have in BiGG, VMH, KEGG or MetaCyc, so a group may be only a fragment of its pathway.

1. Hydrogen:(acceptor) oxidoreductase, EC 1.12.98.1
   Coenzyme F420 + H2 → Reduced coenzyme F420  (cytosol)

2. ATP:D-fructose-6-phosphate 1-phosphotransferase, EC 2.7.1.11
   ATP + D-fructose-6-phosphate → ADP + D-fructose-1,6-bisphosphate  (cytosol)

3. D-Fructose-1,6-bisphosphate 1-phosphohydrolase, EC 3.1.3.11
   H2O + D-fructose-1,6-bisphosphate → Phosphate + H+ + D-fructose-6-phosphate  (cytosol)

4. D-Fructose-1,6-bisphosphate D-glyceraldehyde-3-phosphate-lyase, EC 4.1.2.13
   D-fructose-1,6-bisphosphate ⇌ Glycerone-phosphate + Glyceraldehyde3-phosphate  (cytosol)